Gut microbiome atlas model msp_0235: Inositol phosphate metabolism
Organism: unclassified Bacteroides (metagenomic species pangenome msp_0235)
4 reactions.
The model file names no subsystems; reactions are grouped by the subsystem or pathway that their identifiers have in BiGG, VMH, KEGG or MetaCyc, so a group may be only a fragment of its pathway.

reaction | equation | compartment | EC | gene rule | PMID
rxn00881: myo-Inositol 1-phosphate phosphahydrolase | H2O + Inositol 1-phosphate -> Phosphate + H+ + L-Inositol | cytosol | 3.1.3.25 | - | -
rxn00882: myo-Inositol 4-phosphate phosphahydrolase | H2O + Inositol 4-phosphate -> Phosphate + H+ + L-Inositol | cytosol | 3.1.3.25 | - | -
rxn02007: 2,4,6/3,5-Pentahydroxycyclohexanone hydro-lyase | 2-Inosose -> H2O + DKDI | cytosol | 4.2.1.44 | - | -
rxn06365: ATP:1-Phosphatidyl-1D-myo-inositol 4-phosphotransferase | ATP + 1-Phosphatidyl-myo-inositol -> ADP + Phosphatidylinositol 4-phosphate | cytosol | 2.7.1.67 | - | -